One subsystem of EMBL GEMs Chryseobacterium frigidisoli DSM 26000, a genome-scale metabolic model of Chryseobacterium frigidisoli DSM 26000: 73 reactions and 3 genes.
The model file names no subsystems; reactions are grouped by the subsystem or pathway that their identifiers have in BiGG, VMH, KEGG or MetaCyc, so a group may be only a fragment of its pathway.

- 4-Hydroxy-benzyl alcohol [extracellular space] ⇌ 4-Hydroxy-benzyl alcohol [periplasm]. 4-hydroxy-benzyl alcohol transport via diffusion (extracellular to periplasm), encoded by WP_090082331.1.
- Acetate [extracellular space] ⇌ Acetate [periplasm]. Acetate transport via diffusion (extracellular to periplasm), encoded by WP_090082331.1.
- D-Alanyl-D-alanine [extracellular space] ⇌ D-Alanyl-D-alanine [periplasm]. D-alanyl-D-alanine (DalaDala) transport via diffusion (extracellular to periplasm), no gene assigned.
- N-Acetyl-D-glucosamine(anhydrous)N-Acetylmuramic acid [extracellular space] ⇌ N-Acetyl-D-glucosamine(anhydrous)N-Acetylmuramic acid [periplasm]. GlcNAc-anhMurNAc transport via diffusion (extracellular to periplasm), no gene assigned.
- Arsenite [extracellular space] ⇌ Arsenite [periplasm]. Arsenite transport via diffusion (extracellular to periplasm), no gene assigned.
- L-Aspartate [extracellular space] ⇌ L-Aspartate [periplasm]. L-aspartate transport via diffusion (extracellular to periplasm), no gene assigned.
- Butyrate (n-C4:0) [extracellular space] ⇌ Butyrate (n-C4:0) [periplasm]. Butyrate transport via diffusion (extracellular to periplasm), encoded by WP_090082331.1.
- Calcium [extracellular space] ⇌ Calcium [periplasm]. Calcium (Ca+2) transport via diffusion (extracellular to periplasm) (EC 3.6.3.8), encoded by WP_090082331.1.
- Cadmium [extracellular space] ⇌ Cadmium [periplasm]. Cadmium (Cd+2) transport via diffusion (extracellular to periplasm), encoded by WP_090082331.1.
- Cys-Gly [extracellular space] ⇌ Cys-Gly [periplasm]. L-Cysteinylglycine transport via diffusion (extracellular to periplasm), no gene assigned.
- Cellobiose [extracellular space] ⇌ Cellobiose [periplasm]. Cellobiose transport transport via diffusion extracellular to periplasm, encoded by WP_090079734.1.
- Cellobiose [periplasm] → Cellobiose [cytosol]. Cellobiose transport via permease, no gene assigned.
- Chloride [extracellular space] ⇌ Chloride [periplasm]. Chloride (Cl-1) transport via diffusion (extracellular to periplasm), encoded by WP_090082331.1.
- CO2 [extracellular space] ⇌ CO2 [periplasm]. CO2 transport via diffusion (extracellular to periplasm), encoded by WP_090082331.1.
- Co2+ [extracellular space] ⇌ Co2+ [periplasm]. Cobalt (Co+2) transport via diffusion (extracellular to periplasm), encoded by WP_090082331.1.
- Cu2+ [extracellular space] ⇌ Cu2+ [periplasm]. Copper (Cu+2) transport via diffusion (extracellular to periplasm), encoded by WP_090082331.1.
- Cu+ [extracellular space] ⇌ Cu+ [periplasm]. Copper (Cu+1) transport via diffusion (extracellular to periplasm), encoded by WP_090082331.1.
- L-Cysteine [extracellular space] ⇌ L-Cysteine [periplasm]. L-cysteine transport via diffusion (extracellular to periplasm), no gene assigned.
- D-Alanine [extracellular space] ⇌ D-Alanine [periplasm]. D-Alanine transport via diffusion (extracellular to periplasm), no gene assigned.
- D Arabinose [extracellular space] ⇌ D Arabinose [periplasm]. D-arabinose transport via diffusion (extracellular to periplasm), encoded by WP_090079734.1.
- Deoxyguanosine [extracellular space] ⇌ Deoxyguanosine [periplasm]. Deoxyguanosine transport via diffusion (extracellular to periplasm), no gene assigned.
- Deoxyinosine [extracellular space] ⇌ Deoxyinosine [periplasm]. Deoxyinosine transport via diffusion (extracellular to periplasm), no gene assigned.
- Ethanol [extracellular space] ⇌ Ethanol [periplasm]. Ethanol transport via diffusion (extracellular to periplasm), encoded by WP_090082331.1.
- Fe2+ [extracellular space] ⇌ Fe2+ [periplasm]. Iron (II) transport via diffusion (extracellular to periplasm), encoded by WP_090082331.1.
- Fe3+ [extracellular space] ⇌ Fe3+ [periplasm]. Iron (III) transport via diffusion (extracellular to periplasm), encoded by WP_090082331.1.
- Formate [extracellular space] ⇌ Formate [periplasm]. Formate transport via diffusion (extracellular to periplasm), encoded by WP_090082331.1.
- D-Fructose [extracellular space] ⇌ D-Fructose [periplasm]. D-fructose transport via diffusion (extracellular to periplasm), no gene assigned.
- Fumarate [extracellular space] ⇌ Fumarate [periplasm]. Fumarate transport via diffusion (extracellular to periplasm), no gene assigned.
- D-Glucose 1-phosphate [extracellular space] ⇌ D-Glucose 1-phosphate [periplasm]. D-glucose 1-phosphate transport via diffusion, no gene assigned.
- Sn-Glycero-3-phosphoethanolamine [extracellular space] ⇌ Sn-Glycero-3-phosphoethanolamine [periplasm]. Glycero-3-phosphoethanolamine transport via diffusion (extracellular to periplasm), no gene assigned.
- Alpha-D-Galactose 1-phosphate [extracellular space] ⇌ Alpha-D-Galactose 1-phosphate [periplasm]. D-galactose 1-phosphate transport via diffusion (extracellular to periplasm), no gene assigned.
- D-Galactose [extracellular space] ⇌ D-Galactose [periplasm]. D-galactose transport via diffusion (extracellular to periplasm), no gene assigned.
- D-Galacturonate [extracellular space] ⇌ D-Galacturonate [periplasm]. D-galacturonate transport via diffusion (extracellular to periplasm), encoded by WP_090082331.1.
- D-Glucose [extracellular space] ⇌ D-Glucose [periplasm]. Glucose transport via diffusion (extracellular to periplasm), no gene assigned.
- D-Glucuronate [extracellular space] ⇌ D-Glucuronate [periplasm]. D-glucuronat transport via diffusion (extracellular to periplasm), encoded by WP_090082331.1.
- L-Glutamine [extracellular space] ⇌ L-Glutamine [periplasm]. L-glutamine transport via diffusion (extracellular to periplasm), no gene assigned.
- Glycerol [extracellular space] ⇌ Glycerol [periplasm]. Glycerol transport via diffusion (extracellular to periplasm), encoded by WP_090082331.1.
- Guanosine [extracellular space] ⇌ Guanosine [periplasm]. Guanosine transport via diffusion (extracellular to periplasm), no gene assigned.
- H2O [extracellular space] ⇌ H2O [periplasm]. H2O transport via diffusion (extracellular to periplasm), encoded by WP_090079629.1 or WP_090082331.1 (can also be spontaneous).
- Hydrogen sulfide [extracellular space] ⇌ Hydrogen sulfide [periplasm]. H2s transport via diffusion (extracellular to periplasm), no gene assigned.
- H2 [extracellular space] ⇌ H2 [periplasm]. Hydrogen transport via diffusion (extracellular to periplasm), encoded by WP_090082331.1.
- H+ [extracellular space] ⇌ H+ [periplasm]. Proton transport via diffusion (extracellular to periplasm), encoded by WP_090082331.1.
- Hypoxanthine [extracellular space] ⇌ Hypoxanthine [periplasm]. Hypoxanthine transport via diffusion (extracellular to periplasm), encoded by WP_090082331.1.
- L-Isoleucine [extracellular space] ⇌ L-Isoleucine [periplasm]. L-isoleucine transport via diffusion (extracellular to periplasm), encoded by WP_090082331.1.
- Potassium [extracellular space] ⇌ Potassium [periplasm]. Potassium transport via diffusion (extracellular to periplasm), encoded by WP_090082331.1.
- L-alanine-L-glutamate [extracellular space] ⇌ L-alanine-L-glutamate [periplasm]. L-alanyl-L-glutamate transport via diffusion (extracellular to periplasm), no gene assigned.
- L-Leucine [extracellular space] ⇌ L-Leucine [periplasm]. L-leucine transport via diffusion (extracellular to periplasm), encoded by WP_090082331.1.
- D-Malate [extracellular space] ⇌ D-Malate [periplasm]. D-Malate transport via diffusion (extracellular to periplasm), no gene assigned.
- L-Malate [extracellular space] ⇌ L-Malate [periplasm]. Malate transport via diffusion (extracellular to periplasm), no gene assigned.
- Melibiose [extracellular space] ⇌ Melibiose [periplasm]. Melibiose transport via diffusion (extracellular to periplasm), no gene assigned.
- Methanol [extracellular space] ⇌ Methanol [periplasm]. Methanol transport via diffusion (extracellular to periplasm), encoded by WP_090082331.1.
- Magnesium [extracellular space] ⇌ Magnesium [periplasm]. Magnesium (Mg+2) transport via diffusion (extracellular to periplasm), encoded by WP_090082331.1.
- Sodium [extracellular space] ⇌ Sodium [periplasm]. Sodium transport via diffusion (extracellular to periplasm), encoded by WP_090082331.1.
- Ammonium [extracellular space] ⇌ Ammonium [periplasm]. Ammonia transport via diffusion (extracellular to periplasm), encoded by WP_090082331.1 (can also be spontaneous).
- Nickel [extracellular space] ⇌ Nickel [periplasm]. Nickel transport via diffusion (extracellular to periplasm), encoded by WP_090082331.1.
- Nitrite [extracellular space] ⇌ Nitrite [periplasm]. Nitrite transport via diffusion (extracellular to periplasm), encoded by WP_090082331.1.
- Nitrate [extracellular space] ⇌ Nitrate [periplasm]. Nitrate transport via diffusion (extracellular to periplasm), encoded by WP_090082331.1.
- Oxaloacetate [extracellular space] ⇌ Oxaloacetate [periplasm]. Oxaloacetate transport via diffusion extracellular to periplasm (EC 5.3.2.2), no gene assigned.
- Orotate [extracellular space] ⇌ Orotate [periplasm]. Orotate transport via diffusion (extracellular to periplasm), no gene assigned.
- L-Phenylalanine [extracellular space] ⇌ L-Phenylalanine [periplasm]. L-phenylalanine transport via diffusion (extracellular to periplasm), no gene assigned.
- Phosphate [extracellular space] ⇌ Phosphate [periplasm]. Phosphate transport via diffusion (extracellular to periplasm), encoded by WP_090082331.1.
- Propanal [extracellular space] ⇌ Propanal [periplasm]. Propanal transport via diffusion (extracellular to periplasm), no gene assigned.
- L-Prolinylglycine [extracellular space] ⇌ L-Prolinylglycine [periplasm]. L-Prolinylglycine transport via diffusion (extracellular to periplasm), no gene assigned.
- Pyruvate [extracellular space] ⇌ Pyruvate [periplasm]. Pyruvate transport via diffusion (extracellular to periplasm), encoded by WP_090082331.1.
- Raffinose [extracellular space] ⇌ Raffinose [periplasm]. Raffinose transport transport via diffusion extracellular to periplasm, encoded by WP_090079734.1.
- Sulfite [extracellular space] ⇌ Sulfite [periplasm]. Sulfite transport via diffusion (extracellular to periplasm), encoded by WP_090082331.1.
- Sulfate [extracellular space] ⇌ Sulfate [periplasm]. Sulfate transport via diffusion (extracellular to periplasm), encoded by WP_090082331.1.
- Succinate [extracellular space] ⇌ Succinate [periplasm]. Succinate transport via diffusion (extracellular to periplasm), no gene assigned.
- Taurine [extracellular space] ⇌ Taurine [periplasm]. Taurine transport via diffusion (extracellular to periplasm), encoded by WP_090082331.1.
- Trehalose [extracellular space] ⇌ Trehalose [periplasm]. Trehalose transport via diffusion (extracellular to periplasm), no gene assigned.
- Thiosulfate [extracellular space] ⇌ Thiosulfate [periplasm]. Thiosulfate transport via diffusion (extracellular to periplasm), encoded by WP_090082331.1.
- L-Valine [extracellular space] ⇌ L-Valine [periplasm]. L-valine transport via diffusion (extracellular to periplasm), encoded by WP_090082331.1.
- Zinc [extracellular space] ⇌ Zinc [periplasm]. Zinc (Zn+2) transport via diffusion (extracellular to periplasm), encoded by WP_090082331.1.

Subsystem: Transport, Outer Membrane Porin